RNA processing > pre-RNA group-I/-II intron splicing > PPR-type RNA splicing factor activities > plastidial PPR-type RNA splicing factor activities > RNA splicing factor *(THA8-L)
Solanum tuberosum, MapMan bin assignment (Mercator4 v7, UniTato)

Identifier: 15.2.1.2.1
Parent bin: RNA processing > pre-RNA group-I/-II intron splicing > PPR-type RNA splicing factor activities > plastidial PPR-type RNA splicing factor activities

Genes assigned to this bin (1):
- Soltu.DM.09G029620
